Organism: Chlamydomonas reinhardtii
Source: MapMan bin assignment (PLAZA 5.0)

Genes assigned to this bin (1):
- CHLRE_16g683793v5 (uncharacterized protein)

MapMan bin: Protein biosynthesis > ribosome biogenesis > large ribosomal subunit (LSU) > LSU processome > pre-60S ribosomal subunit nuclear assembly > PES-BOP1-WDR12 (PeBoW) complex > component PES
Identifier: 17.1.2.2.1.10.1
Parent bin: Protein biosynthesis > ribosome biogenesis > large ribosomal subunit (LSU) > LSU processome > pre-60S ribosomal subunit nuclear assembly > PES-BOP1-WDR12 (PeBoW) complex
